Glutamine biosynthesis I

Organism: Oryza rufipogon
Source: Plant Reactome R-ORU-1119293; GO: L-glutamine biosynthetic process (GO:1901704)

Inferred computationally, by protein orthology, from the curated rice pathway; names of forms and residue numbers follow that pathway's proteins.

Parent pathway: Amino acid biosynthesis

Steps (the source gives no order):

Reaction 1: Formation of L-Gln from L-Glu in cytosol
NH3 + ATP + L-Glu → ADP + L-Gln + Pi
Location: cytosol
Enzyme or catalyst: glutamate-ammonia ligase, glutamine synthetase activity (EC 6.3.1.2)
Where:
  L-Glu = L-glutamate(1-)
  L-Gln = L-glutamine zwitterion
  glutamate-ammonia ligase = any of ORUFI03G09030, ORUFI03G33070, ORUFI02G33310
Leads on, in another pathway, to: L-glutamine+2-oxaloglutarate+ 2 reduced ferredoxins->2 L-glutamate+2 oxidized ferredoxins (in Glutamate biosynthesis V); glutamate synthesis (NADH dependent) plastidic (in Glutamate biosynthesis IV)

Reaction 2: Formation of L-Gln from L-Glu in plastid
ATP + L-Glu + NH3 → ADP + L-Gln + Pi
Location: plastid stroma
Enzyme or catalyst: ORUFI04G29820, glutamine synthetase activity (EC 6.3.1.2)
Leads on, in another pathway, to: Conversion of L-Gln to L-Glu catalyzed by NADH-GOGAT (in Ammonia assimilation cycle); Conversion of L-Gln to L-Glu catalyzed by Fd-GOGAT (in Ammonia assimilation cycle)

Participating genes (4): ORUFI02G33310, ORUFI03G09030, ORUFI03G33070, ORUFI04G29820